Pentose phosphate pathway - Thermosipho africanus
KEGG pathway taf00030
Organism: Thermosipho africanus (Prokaryotes > Bacteria > Thermotogota > Thermosipho)
Genes are placed on KEGG's reference pathway by orthology. The organism may not use every step.
Class: Metabolism > Carbohydrate metabolism

[Pentose phosphate pathway, non-oxidative phase, fructose-6P => ribose-5P (module M00007, complete in this genome)]
Step 1: D-Fructose 6-phosphate + D-Glyceraldehyde 3-phosphate <=> D-Erythrose 4-phosphate + D-Xylulose 5-phosphate (R01067, EC 2.2.1.1). Catalysed by transketolase: THA_53.
Step 2: D-Erythrose 4-phosphate + D-Fructose 6-phosphate <=> Sedoheptulose 7-phosphate + D-Glyceraldehyde 3-phosphate. Sedoheptulose 7-phosphate + D-Glyceraldehyde 3-phosphate <=> D-Erythrose 4-phosphate + D-Fructose 6-phosphate (R08575, EC 2.2.1.2). Catalysed by transaldolase: THA_1825.
Step 3: Sedoheptulose 7-phosphate + D-Glyceraldehyde 3-phosphate <=> D-Ribose 5-phosphate + D-Xylulose 5-phosphate (R01641, EC 2.2.1.1). Catalysed by transketolase: THA_53.
Step 4: D-Xylulose 5-phosphate <=> D-Ribulose 5-phosphate. D-Ribulose 5-phosphate <=> D-Xylulose 5-phosphate (R01529, EC 5.1.3.1). Catalysed by ribulose-phosphate 3-epimerase: THA_1858.
Step 5: D-Ribulose 5-phosphate <=> D-Ribose 5-phosphate. D-Ribose 5-phosphate <=> D-Ribulose 5-phosphate (R01056, EC 5.3.1.6). Catalysed by ribose 5-phosphate isomerase B: rpiB (THA_1568).

[Pentose phosphate pathway (Pentose phosphate cycle) (module M00004, partly present)]
Step 1: beta-D-Glucose 6-phosphate => D-Glucono-1,5-lactone 6-phosphate. Reaction R02736 or R10907. No gene is listed for this step.
Step 2: D-Glucono-1,5-lactone 6-phosphate => 6-Phospho-D-gluconate. Reaction R02035. No gene is listed for this step.
Step 3: 6-Phospho-D-gluconate => D-Ribulose 5-phosphate. Reaction R01528 or R10221. No gene is listed for this step.
Step 4: D-Ribulose 5-phosphate <=> D-Xylulose 5-phosphate. Reaction R01529 (THA_1858), as in step 4 of module M00007.
Step 5: From the product of step 3: D-Ribulose 5-phosphate <=> D-Ribose 5-phosphate. Reaction R01056 (rpiB), as in step 5 of module M00007.
Step 6: D-Ribose 5-phosphate + D-Xylulose 5-phosphate <=> Sedoheptulose 7-phosphate + D-Glyceraldehyde 3-phosphate. Reaction R01641 (THA_53), as in step 3 of module M00007.
Step 7: Sedoheptulose 7-phosphate + D-Glyceraldehyde 3-phosphate <=> D-Erythrose 4-phosphate + D-Fructose 6-phosphate. Reaction R08575 (THA_1825), as in step 2 of module M00007.
Step 8: D-Erythrose 4-phosphate + D-Xylulose 5-phosphate <=> D-Fructose 6-phosphate + D-Glyceraldehyde 3-phosphate. Reaction R01067 (THA_53), as in step 1 of module M00007.
Step 9: D-Fructose 6-phosphate <=> alpha-D-Glucose 6-phosphate. alpha-D-Glucose 6-phosphate <=> D-Fructose 6-phosphate (R13199, EC 5.3.1.9). Catalysed by glucose-6-phosphate isomerase: THA_139.
Step 10: alpha-D-Glucose 6-phosphate <=> beta-D-Glucose 6-phosphate (R02739, EC 5.3.1.9). Catalysed by glucose-6-phosphate isomerase: THA_139.

[Formaldehyde assimilation, ribulose monophosphate pathway (module M00345, partly present)]
Step 1: D-Ribulose 5-phosphate + Formaldehyde <=> D-arabino-Hex-3-ulose 6-phosphate. Reaction R05338. No gene is listed for this step.
Step 2: D-arabino-Hex-3-ulose 6-phosphate <=> D-Fructose 6-phosphate. Reaction R05339. No gene is listed for this step.
Step 3: D-Fructose 6-phosphate => D-Fructose 1,6-bisphosphate. ATP + D-Fructose 6-phosphate <=> ADP + D-Fructose 1,6-bisphosphate (R00756, EC 2.7.1.11). Catalysed by 6-phosphofructokinase 1: pfkA (THA_1802); 6-phosphofructokinase 2: pfkB (THA_129); ATP-dependent phosphofructokinase / diphosphate-dependent phosphofructokinase: THA_196, THA_927.
Step 4: D-Fructose 1,6-bisphosphate <=> D-Glyceraldehyde 3-phosphate. D-Fructose 1,6-bisphosphate <=> Glycerone phosphate + D-Glyceraldehyde 3-phosphate (R01068, EC 4.1.2.13). Catalysed by fructose-bisphosphate aldolase, class II: THA_1613.

[Further reactions]
- D-Ribose 5-phosphate <=> 5-Phospho-alpha-D-ribose 1-diphosphate. ATP + D-Ribose 5-phosphate <=> AMP + 5-Phospho-alpha-D-ribose 1-diphosphate (R01049, EC 2.7.6.1). Catalysed by ribose-phosphate pyrophosphokinase: THA_396.
- D-Fructose 6-phosphate <=> D-Fructose 1,6-bisphosphate. Diphosphate + D-Fructose 6-phosphate <=> Orthophosphate + D-Fructose 1,6-bisphosphate (R00764, EC 2.7.1.90). Catalysed by ATP-dependent phosphofructokinase / diphosphate-dependent phosphofructokinase: THA_196, THA_927.
- D-Fructose 1,6-bisphosphate => D-Fructose 6-phosphate. D-Fructose 1,6-bisphosphate + H2O <=> D-Fructose 6-phosphate + Orthophosphate (R00762, EC 3.1.3.11). Catalysed by fructose-1,6-bisphosphatase II: glpX (THA_1123).
- alpha-D-Glucose 6-phosphate <=> beta-D-Fructose 6-phosphate (R02740, EC 5.3.1.9). Catalysed by glucose-6-phosphate isomerase: THA_139.
- D-Glycerate => 2-Phospho-D-glycerate. D-Glycerate + ATP <=> 2-Phospho-D-glycerate + ADP (R08572, EC 2.7.1.165). Catalysed by glycerate 2-kinase: THA_302.
- D-Ribose <=> D-Ribose 5-phosphate. ATP + D-Ribose <=> ADP + D-Ribose 5-phosphate (R01051, EC 2.7.1.15). Catalysed by ribokinase: rbsK (THA_674).
- alpha-D-Ribose 1-phosphate <=> D-Ribose 5-phosphate (R01057, EC 5.4.2.2). Catalysed by phosphoglucomutase: THA_1027.
- 2-Deoxy-D-ribose 5-phosphate <=> D-Glyceraldehyde 3-phosphate. 2-Deoxy-D-ribose 5-phosphate <=> D-Glyceraldehyde 3-phosphate + Acetaldehyde (R01066, EC 4.1.2.4). Catalysed by deoxyribose-phosphate aldolase: deoC (THA_477).
- Deoxyribose <=> 2-Deoxy-D-ribose 5-phosphate. 2-Deoxy-D-ribose 5-phosphate + ADP <=> Deoxyribose + ATP (R02750, EC 2.7.1.15). Catalysed by ribokinase: rbsK.

[Modules complete in this genome]
- PRPP biosynthesis, ribose-5P => PRPP (M00005)
- Pentose phosphate pathway, non-oxidative phase, fructose-6P => ribose-5P (M00007)
